FAD biosynthesis in Notechis scutatus

Class: Cofactor biosynthesis. Proteins placed by automatic annotation (unreviewed entries).

Sub-pathway: FAD from FMN
Step 1 of 1: FAD synthase (EC 2.7.7.2). Genes: FLAD1 (A0A6J1VVD9)
  FMN + ATP + H(+) = FAD + diphosphate [RHEA:17237]
